One subsystem of EMBL GEMs Anabaena cylindrica PCC 7122, a genome-scale metabolic model of Anabaena cylindrica PCC 7122: 9 reactions and 12 genes.
The model file names no subsystems; reactions are grouped by the subsystem or pathway that their identifiers have in BiGG, VMH, KEGG or MetaCyc, so a group may be only a fragment of its pathway.

1. Allantoinase, EC 3.5.2.5
   Allantoin + H2O => Allantoate + H+  (cytosol)

2. Cyanate aminohydrolase, EC 4.2.1.104
   Cyanate + 3 H+ + Bicarbonate => 2 CO2 + Ammonium  (cytosol)
   Genes: WP_015214273.1

3. L-glutamate ferredoxin oxidoreductase, EC 1.4.7.1
   2-Oxoglutarate + L-Glutamine + 2 H+ + 2 Reduced ferredoxin => 2 L-Glutamate + 2 Oxidized ferredoxin  (cytosol)
   Genes: WP_015214578.1

4. GLYCL 2, EC 2.1.2.10
   CO2 + 5,10-Methylenetetrahydrofolate + NADH + Ammonium => Glycine + NAD+ + 5,6,7,8-Tetrahydrofolate  (cytosol)
   Genes: WP_015213009.1

5. Nitrogenase
   16 ATP + 16 H2O + 4 Ferredoxin (reduced form 4:2) + Nitrogen => 16 ADP + 6 H+ + H2 + 2 Ammonium + 16 Phosphate + 4 Ferredoxin (oxidized form 4:2)  (cytosol)
   Genes: WP_015212347.1 and WP_015214226.1 and WP_015214236.1 and WP_015214312.1 and WP_015214314.1 and WP_015214316.1 and WP_015215476.1

6. Ferredoxin-Nitrite Reductase, EC 1.7.7.1
   8 H+ + Nitrite + 6 Reduced ferredoxin => 2 H2O + Ammonium + 6 Oxidized ferredoxin  (cytosol)
   Genes: WP_015213651.1

7. Nitrite Reductase (Ubiquinole-8, periplasm)
   3 Ubiquinol-8 [cytosol] + 2 H+ [periplasm] + Nitrite [periplasm] => 3 Ubiquinone-8 [cytosol] + 2 H2O [periplasm] + Ammonium [periplasm]

8. Nitrite Reductase (Menaquinole-8, periplasm)
   3 Menaquinol 8 [cytosol] + 2 H+ [periplasm] + Nitrite [periplasm] => 3 Menaquinone 8 [cytosol] + 2 H2O [periplasm] + Ammonium [periplasm]

9. Ureidoglycolate hydrolase, EC 3.5.3.19
   2 H+ + H2O + (-)-Ureidoglycolate => CO2 + Glyoxylate + 2 Ammonium  (cytosol)
   Genes: WP_015216524.1

Genes: WP_015214273.1, WP_015214578.1, WP_015213009.1, WP_015212347.1, WP_015214226.1, WP_015214236.1, WP_015214312.1, WP_015214314.1, WP_015214316.1, WP_015215476.1, WP_015213651.1, WP_015216524.1

Subsystem: Nitrogen metabolism